Kaposi sarcoma-associated herpesvirus infection - Phocoena sinus (vaquita)
KEGG pathway psiu05167
Organism: Phocoena sinus (vaquita) (Eukaryotes > Animals > Mammals > Artiodactyla)
Projected from a reference pathway through KEGG orthologs, so not all of it need apply to this organism.
Class: Human Diseases > Infectious disease: viral

[Interactions and regulation (reference wiring, genes placed by orthology)]
- TLR3 activates TICAM1.
- TICAM1 activates TRAF3.
- TRAF3 activates the complex of TBK1 + IKBKE.
- The complex of TBK1 + IKBKE activates IRF7 and IRF3 by phosphorylation.
- IRF7 indirectly activates IRF7 and the complex of IRF7 + IRF3.
- IRF7 induces expression of 116755247 [IFNA] group (116755247 [IFNA], 116755466 [IFNA], 116755467 [IFNA], 116756115 [IFNA]).
- The complex of IRF7 + IRF3 activates CREBBP/EP300.
- CREBBP/EP300 induces expression of IFNB1.
- IRF3 indirectly activates IRF3.
- IRF3 activates CREBBP/EP300.
- IFNB1 group (IFNB1, 116755247 [IFNA], 116755466 [IFNA], 116755467 [IFNA], 116756115 [IFNA]) activates IFNAR1/116752781 [IFNAR2].
- IFNAR1/116752781 [IFNAR2] activates JAK1 and TYK2.
- JAK1 activates the complex of STAT2 + STAT1.
- The complex of STAT2 + STAT1 binds IRF9.
- IRF9 induces expression of IRF7 and EIF2AK2.
- TYK2 activates the complex of STAT2 + STAT1.
- FAS activates FADD.
- FADD activates CASP8.
- CASP8 activates BID.
- BID activates BAX and BAK1.
- BAK1 indirectly activates 116749491 [CYC] group (116749491 [CYC], 116752326 [CYC], 116752884 [CYC], 116756700 [CYC], 116759632 [CYC], 116762684 [CYC]).
- 116749491 [CYC] group indirectly activates BAX.
- 116749491 [CYC] group activates CASP9.
- CASP9 activates CASP3.
- MAPK12 group (MAPK12, MAPK11, MAPK13, MAPK14) binds MAP2K6 and MAPKAPK2.
- MAPKAPK2 inhibits ZFP36 by phosphorylation.
- ZFP36 indirectly activates IL6 and CSF2.
- MAP2K6 binds MAPKAPK2.
- MAPK12 group activates MAPKAPK2 by phosphorylation.
- TRAF2 activates CHUK/IKBKB/IKBKG.
- CHUK/IKBKB/IKBKG phosphorylates NFKBIA.
- NFKB1/RELA dissociates from NFKBIA.
- The complex of ATG14 + PIK3C3 + BECN2/BECN1 activates MAP1LC3A/MAP1LC3B/MAP1LC3C.
- ATG3 activates MAP1LC3A/MAP1LC3B/MAP1LC3C.
- TP53 induces expression of CDKN1A.
- CDKN1A inhibits CDK4/CDK6.
- CDK4/CDK6 phosphorylates RB1.
- RB1 dissociates from E2F1/E2F2/E2F3.
- GNB1 group (GNB1, GNB2, GNB3, GNB4, GNB5, GNG2, GNG3, GNG4, GNG5, GNG7, GNG8, GNG10, GNG11, GNG12, GNG13, GNGT1, GNGT2, 116743126 [GNG5], 116763781 [GNG5], 116744006 [GNG10]) activates PIK3CG/PIK3R6/PIK3R5 and HRAS group (HRAS, KRAS, NRAS, 116751649 [HRAS]).
- HRAS group activates RAF1.
- RAF1 activates MAP2K1/MAP2K2 by phosphorylation.
- MAP2K1/MAP2K2 activates MAPK1/MAPK3 by phosphorylation.
- MAPK1/MAPK3 activates HIF1A and FOS/JUN by phosphorylation.
- HIF1A induces expression of VEGFA, 116753842 [CXCL1_2_3]/116754232 [CXCL1_2_3]/116754241 [CXCL1_2_3] and FGF2/116758288 [FGF2].
- FOS/JUN induces expression of PDGFB, VEGFA, ANGPT2, 116753842 [CXCL1_2_3]/116754232 [CXCL1_2_3]/116754241 [CXCL1_2_3] and FGF2/116758288 [FGF2].
- PIK3CG/PIK3R6/PIK3R5 indirectly activates PREX1.
- PREX1 activates RAC1/116761737 [RAC1].
- RAC1/116761737 [RAC1] indirectly activates MAPK8/MAPK9/MAPK10.
- MAPK8/MAPK9/MAPK10 activates NFKB1/RELA.
- NFKB1/RELA induces expression of IL6, CXCL8, 116753842 [CXCL1_2_3]/116754232 [CXCL1_2_3]/116754241 [CXCL1_2_3] and FGF2/116758288 [FGF2].
- SYK activates HRAS group, PIK3CD group (PIK3CD, PIK3CB, PIK3CA, PIK3R1, PIK3R2, 116742613 [PIK3R1_2_3]) and PLCG2.
- PIK3CD group activates Phosphatidylinositol-3,4,5-trisphosphate.
- Phosphatidylinositol-3,4,5-trisphosphate activates AKT2/AKT1/AKT3.
- AKT2/AKT1/AKT3 indirectly activates MTOR.
- AKT2/AKT1/AKT3 activates CHUK/IKBKB/IKBKG by phosphorylation.
- NFKBIA dissociates from NFKB1/RELA.
- PLCG2 activates D-myo-Inositol 1,4,5-trisphosphate and Diacylglycerol.
- D-myo-Inositol 1,4,5-trisphosphate activates ITPR1/ITPR2/ITPR3.
- ITPR1/ITPR2/ITPR3 activates Calcium cation.
- Calcium cation activates CALM3 group (CALM3, CALML4, CALM1, CALM2, 116749119 [CALM], 116749952 [CALM], 116762110 [CALM]).
- CALM3 group binds PPP3CB group (PPP3CB, PPP3CA, PPP3CC, PPP3R2, PPP3R1).
- PPP3CB group activates NFATC1 group (NFATC1, NFATC2, NFATC3, NFATC4) by dephosphorylation.
- NFATC1 group induces expression of RCAN1, 116753842 [CXCL1_2_3]/116754232 [CXCL1_2_3]/116754241 [CXCL1_2_3] and FGF2/116758288 [FGF2].
- PLCG1 activates D-myo-Inositol 1,4,5-trisphosphate and Diacylglycerol.
- MAP2K4/MAP2K7/116753033 [MAP2K4] activates MAPK8/MAPK9/MAPK10.
- MAPK8/MAPK9/MAPK10 activates FOS/JUN by phosphorylation.
- IL6ST activates JAK2.
- JAK2 activates STAT3.
- GSK3B inhibits CTNNB1 by phosphorylation.
- CTNNB1 activates TCF7 group (TCF7, TCF7L1, TCF7L2, LEF1).
- TCF7 group induces expression of JUN, CREB1, CCND1 and MYC.

[Genes]
- PIK3C3 (116738765): phosphatidylinositol 3-kinase catalytic subunit type 3 isoform X1 [K00914; EC 2.7.1.137]
- PIK3CD (116751286): phosphatidylinositol 4,5-bisphosphate 3-kinase catalytic subunit delta isoform isoform X1 [K00922; EC 2.7.1.153]
- PIK3CB (116752953): phosphatidylinositol 4,5-bisphosphate 3-kinase catalytic subunit beta isoform isoform X1 [K00922; EC 2.7.1.153]
- PIK3CA (116752990): phosphatidylinositol 4,5-bisphosphate 3-kinase catalytic subunit alpha isoform [K00922; EC 2.7.1.153]
- PLCG1 (116740089): 1-phosphatidylinositol 4,5-bisphosphate phosphodiesterase gamma-1 isoform X1 [K01116; EC 3.1.4.11]
- CDK4 (116760381): cyclin-dependent kinase 4 isoform X1 [K02089; EC 2.7.11.22]
- CDK6 (116759522): cyclin-dependent kinase 6 [K02091; EC 2.7.11.22]
- CTNNB1 (116761571): LOW QUALITY PROTEIN: catenin beta-1 [K02105]
- BAX (116744670): apoptosis regulator BAX isoform X1 [K02159]
- CALM3 (116744236): calmodulin-3 [K02183]
- CALML4 (116748386): LOW QUALITY PROTEIN: calmodulin-like protein 4 [K02183]
- CALM1 (116748713): calmodulin-1 isoform X1 [K02183]
- 116749119: calmodulin-like [K02183]
- 116749952: calmodulin-like protein 3 [K02183]
- 116762110: calmodulin-1-like [K02183]
- CALM2 (116764310): calmodulin-2 [K02183]
- CASP3 (116746660): caspase-3 [K02187; EC 3.4.22.56]
- FADD (116757390): FAS-associated death domain protein [K02373]
- NFKB1 (116754222): nuclear factor NF-kappa-B p105 subunit isoform X1 [K02580]
- TCF7 (116752164): transcription factor 7 isoform X1 [K02620]
- 116742613: phosphoinositide-3-kinase regulatory subunit alpha/beta/delta [K02649]
- PIK3R1 (116750604): phosphatidylinositol 3-kinase regulatory subunit alpha isoform X1 [K02649]
- PIK3R2 (116751944): phosphatidylinositol 3-kinase regulatory subunit beta [K02649]
- 116751649: uncharacterized protein LOC116751649 [K02833]
- HRAS (116757893): GTPase HRas isoform X1 [K02833]
- UBA52 (116750659): ubiquitin-60S ribosomal protein L40 isoform X1 [K02927]
- 116750541: ubiquitin-40S ribosomal protein S27a-like [K02977]
- 116759408: ubiquitin-40S ribosomal protein S27a-like [K02977]
- 116760577: ubiquitin-like [K02977]
- 116763905: ubiquitin-40S ribosomal protein S27a-like [K02977]
- RPS27A (116764213): ubiquitin-40S ribosomal protein S27a [K02977]
- GSK3B (116752844): glycogen synthase kinase-3 beta isoform X1 [K03083; EC 2.7.11.26]
- TNFRSF1A (116760562): tumor necrosis factor receptor superfamily member 1A [K03158]
- TRAF2 (116755387): TNF receptor-associated factor 2 [K03173; EC 2.3.2.27]
- TRAF3 (116748433): TNF receptor-associated factor 3 isoform X1 [K03174]
- C3 (116751208): complement C3 [K03990]
- 116762257: C-C chemokine receptor type 1 [K04176]
- 116762256: C-C chemokine receptor type 3-like [K04178]
- CCR4 (116762921): C-C chemokine receptor type 4 [K04179]
- 116762258: C-C chemokine receptor type 5 [K04180]
- CCR8 (116762462): C-C chemokine receptor type 8 [K04183]
- GNG12 (116756875): guanine nucleotide-binding protein G(I)/G(S)/G(O) subunit gamma-12 [K04347]
- PPP3CB (116741444): serine/threonine-protein phosphatase 2B catalytic subunit beta isoform isoform X1 [K04348; EC 3.1.3.16]
- PPP3CA (116753887): serine/threonine-protein phosphatase 2B catalytic subunit alpha isoform isoform X1 [K04348; EC 3.1.3.16]
- PPP3CC (116755228): serine/threonine-protein phosphatase 2B catalytic subunit gamma isoform isoform X1 [K04348; EC 3.1.3.16]
- RAF1 (116761625): RAF proto-oncogene serine/threonine-protein kinase isoform X1 [K04366; EC 2.7.11.1]
- MAP2K1 (116747589): LOW QUALITY PROTEIN: dual specificity mitogen-activated protein kinase kinase 1 [K04368; EC 2.7.12.2]
- MAP2K2 (116751189): dual specificity mitogen-activated protein kinase kinase 2 [K04369; EC 2.7.12.2]
- MAPK1 (116738910): mitogen-activated protein kinase 1 [K04371; EC 2.7.11.24]
- MAPK3 (116740620): mitogen-activated protein kinase 3 isoform X1 [K04371; EC 2.7.11.24]
- MYC (116742545): myc proto-oncogene protein [K04377]
- FOS (116749519): proto-oncogene c-Fos [K04379]
- FAS (116741753): tumor necrosis factor receptor superfamily member 6 isoform X1 [K04390]
- RAC1 (116739565): ras-related C3 botulinum toxin substrate 1 [K04392]
- 116761737: LOW QUALITY PROTEIN: ras-related C3 botulinum toxin substrate 1-like [K04392]
- CASP8 (116757029): caspase-8 isoform X1 [K04398; EC 3.4.22.61]
- CASP9 (116757481): caspase-9 isoform X1 [K04399; EC 3.4.22.62]
- MAP2K4 (116745732): dual specificity mitogen-activated protein kinase kinase 4 isoform X1 [K04430; EC 2.7.12.2]
- 116753033: LOW QUALITY PROTEIN: dual specificity mitogen-activated protein kinase kinase 4-like [K04430; EC 2.7.12.2]
- MAP2K7 (116750630): dual specificity mitogen-activated protein kinase kinase 7 isoform X1 [K04431; EC 2.7.12.2]
- MAP2K6 (116746300): dual specificity mitogen-activated protein kinase kinase 6 [K04433; EC 2.7.12.2]
- MAPK8 (116741257): mitogen-activated protein kinase 8 isoform X1 [K04440; EC 2.7.11.24]
- MAPK9 (116751302): mitogen-activated protein kinase 9 isoform X1 [K04440; EC 2.7.11.24]
- MAPK10 (116754735): mitogen-activated protein kinase 10 isoform X1 [K04440; EC 2.7.11.24]
- MAPK12 (116760605): mitogen-activated protein kinase 12 isoform X1 [K04441; EC 2.7.11.24]
- MAPK11 (116760782): mitogen-activated protein kinase 11 isoform X1 [K04441; EC 2.7.11.24]
- MAPK13 (116762796): mitogen-activated protein kinase 13 isoform X1 [K04441; EC 2.7.11.24]
- MAPK14 (116762798): mitogen-activated protein kinase 14 isoform X1 [K04441; EC 2.7.11.24]
- MAPKAPK2 (116751460): MAP kinase-activated protein kinase 2 [K04443; EC 2.7.11.1]
- NFATC1 (116765202): nuclear factor of activated T-cells, cytoplasmic 1 isoform X1 [K04446]
- JAK2 (116755422): tyrosine-protein kinase JAK2 isoform X1 [K04447; EC 2.7.10.2]
- JUN (116761115): transcription factor AP-1 [K04448]
- TP53 (116745739): cellular tumor antigen p53 [K04451]
- AKT2 (116743673): RAC-beta serine/threonine-protein kinase [K04456; EC 2.7.11.1]
- AKT1 (116748950): RAC-alpha serine/threonine-protein kinase isoform X1 [K04456; EC 2.7.11.1]
- AKT3 (116759669): RAC-gamma serine/threonine-protein kinase isoform X1 [K04456; EC 2.7.11.1]
- CHUK (116741676): inhibitor of nuclear factor kappa-B kinase subunit alpha isoform X1 [K04467; EC 2.7.11.10]
- TCF7L1 (116764402): transcription factor 7-like 1 [K04490]
- TCF7L2 (116741601): transcription factor 7-like 2 isoform X1 [K04491]
- LEF1 (116753891): lymphoid enhancer-binding factor 1 isoform X1 [K04492]
- CREBBP (116739511): CREB-binding protein [K04498; EC 2.3.1.48]
- EP300 (116760164): histone acetyltransferase p300 [K04498; EC 2.3.1.48]
- CCND1 (116757387): G1/S-specific cyclin-D1 isoform X1 [K04503]
- GNB1 (116764574): guanine nucleotide-binding protein G(I)/G(S)/G(T) subunit beta-1 [K04536]
- GNB2 (116739605): LOW QUALITY PROTEIN: guanine nucleotide-binding protein G(I)/G(S)/G(T) subunit beta-2 [K04537]
- GNB4 (116753308): guanine nucleotide-binding protein subunit beta-4 isoform X1 [K04538]
- GNB5 (116748817): guanine nucleotide-binding protein subunit beta-5 isoform X1 [K04539]
- GNG3 (116758798): guanine nucleotide-binding protein G(I)/G(S)/G(O) subunit gamma-3 [K04540]
- GNG4 (116742043): guanine nucleotide-binding protein G(I)/G(S)/G(O) subunit gamma-4 [K04541]
- 116743126: guanine nucleotide-binding protein G(I)\/G(S)\/G(O) subunit gamma-5-like [K04542]
- GNG5 (116753058): guanine nucleotide-binding protein G(I)/G(S)/G(O) subunit gamma-5 [K04542]
- 116763781: guanine nucleotide-binding protein G(I)\/G(S)\/G(O) subunit gamma-5-like [K04542]
- GNG7 (116752047): guanine nucleotide-binding protein G(I)/G(S)/G(O) subunit gamma-7 [K04543]
- GNG8 (116743417): guanine nucleotide-binding protein G(I)/G(S)/G(O) subunit gamma-8 [K04544]
- 116744006: guanine nucleotide-binding protein G(I)\/G(S)\/G(O) subunit gamma-10-like [K04545]
- GNG10 (116755457): guanine nucleotide-binding protein G(I)/G(S)/G(O) subunit gamma-10 [K04545]
- GNG11 (116759883): guanine nucleotide-binding protein G(I)/G(S)/G(O) subunit gamma-11 isoform X1 [K04546]
- GNG13 (116740969): guanine nucleotide-binding protein G(I)/G(S)/G(O) subunit gamma-13 [K04547]
- GNGT1 (116759589): guanine nucleotide-binding protein G(T) subunit gamma-T1 [K04548]
- GNGT2 (116745853): guanine nucleotide-binding protein G(I)/G(S)/G(O) subunit gamma-T2 [K04549]
- STAT3 (116745657): signal transducer and activator of transcription 3 isoform X1 [K04692]
- IRF9 (116748514): LOW QUALITY PROTEIN: interferon regulatory factor 9 [K04693]
- BID (116761091): BH3-interacting domain death agonist isoform X1 [K04726]
- NFKBIA (116749797): NF-kappa-B inhibitor alpha [K04734]
- RELA (116758150): transcription factor p65 isoform X1 [K04735]
- ITPR1 (116761601): inositol 1,4,5-trisphosphate receptor type 1 isoform X1 [K04958]
- ITPR2 (116760890): inositol 1,4,5-trisphosphate receptor type 2 isoform X1 [K04959]
- ITPR3 (116761675): inositol 1,4,5-trisphosphate receptor type 3 isoform X1 [K04960]
- IL6ST (116751175): interleukin-6 receptor subunit beta isoform X1 [K05060]
- IFNAR1 (116752564): interferon alpha/beta receptor 1 [K05130]
- 116752781: interferon alpha/beta receptor 2-like isoform X1 [K05131]
- IFNGR1 (116763420): interferon gamma receptor 1 isoform X1 [K05132]
- TLR3 (116746665): toll-like receptor 3 isoform X1 [K05401]
- IL6 (116759822): interleukin-6 isoform X1 [K05405]
- TBK1 (116760755): serine/threonine-protein kinase TBK1 isoform X1 [K05410; EC 2.7.11.10]
- IRF3 (116744395): interferon regulatory factor 3 isoform X1 [K05411]
- CD86 (116753510): T-lymphocyte activation antigen CD86 isoform X1 [K05413]
- 116755247: interferon alpha-1-like [K05414]
- 116755466: interferon alpha-1-like [K05414]
- 116755467: interferon alpha-1-like [K05414]
- 116756115: interferon alpha-1-like [K05414]
- IFNB1 (116755914): interferon beta [K05415]
- CSF2 (116751328): granulocyte-macrophage colony-stimulating factor [K05427]
- VEGFA (116762165): vascular endothelial growth factor A [K05448]
- ANGPT2 (116746760): angiopoietin-2 isoform X1 [K05466]
- 116753842: C-X-C motif chemokine 1/2/3 [K05505]
- 116754232: C-X-C motif chemokine 1/2/3 [K05505]
- 116754241: C-X-C motif chemokine 1/2/3 [K05505]
- SRC (116740153): proto-oncogene tyrosine-protein kinase Src [K05704; EC 2.7.10.2]
- TICAM1 (116750848): TIR domain-containing adapter molecule 1 [K05842]
- LYN (116742719): tyrosine-protein kinase Lyn isoform X1 [K05854; EC 2.7.10.2]
- SYK (116755719): tyrosine-protein kinase SYK isoform X1 [K05855; EC 2.7.10.2]
- PLCG2 (116744707): LOW QUALITY PROTEIN: 1-phosphatidylinositol 4,5-bisphosphate phosphodiesterase gamma-2 [K05859; EC 3.1.4.11]
- CREB1 (116756730): cyclic AMP-responsive element-binding protein 1 isoform X1 [K05870]
- PPP3R2 (116755488): LOW QUALITY PROTEIN: calcineurin subunit B type 2 [K06268]
- PPP3R1 (116764139): calcineurin subunit B type 1 [K06268]
- ICAM1 (116751656): intercellular adhesion molecule 1 [K06490]
- RB1 (116743055): retinoblastoma-associated protein [K06618]
- E2F3 (116762281): transcription factor E2F3 isoform X1 [K06620]
- CDKN1A (116762584): cyclin-dependent kinase inhibitor 1 isoform X1 [K06625]
- 116751775: H-2 class I histocompatibility antigen, Q10 alpha chain-like isoform X1 [K06751]
- 116761841: BOLA class I histocompatibility antigen, alpha chain BL3-7-like isoform X1 [K06751]
- 116761842: BOLA class I histocompatibility antigen, alpha chain BL3-7-like [K06751]
- 116762854: LOW QUALITY PROTEIN: BOLA class I histocompatibility antigen, alpha chain BL3-7-like [K06751]
- MTOR (116751184): serine/threonine-protein kinase mTOR isoform X1 [K07203; EC 2.7.11.1]
- IKBKB (116746707): inhibitor of nuclear factor kappa-B kinase subunit beta isoform X1 [K07209; EC 2.7.11.10]
- IKBKG (116747398): NF-kappa-B essential modulator isoform X1 [K07210]
- IKBKE (116743242): inhibitor of nuclear factor kappa-B kinase subunit epsilon isoform X1 [K07211; EC 2.7.11.10]
- GNB3 (116760197): guanine nucleotide-binding protein G(I)/G(S)/G(T) subunit beta-3 [K07825]
- GNG2 (116748861): guanine nucleotide-binding protein G(I)/G(S)/G(O) subunit gamma-2 isoform X1 [K07826]
- KRAS (116760326): GTPase KRas isoform X1 [K07827]
- NRAS (116739088): GTPase NRas [K07828]
- HIF1A (116748866): hypoxia-inducible factor 1-alpha isoform X1 [K08268]
- BECN2 (116741937): beclin [K08334]
- BECN1 (116745073): beclin [K08334]
- ATG3 (116753299): ubiquitin-like-conjugating enzyme ATG3 [K08343]
- 116749491: cytochrome c-like [K08738]
- 116752326: cytochrome c [K08738]
- 116752884: cytochrome c-like [K08738]
- 116756700: cytochrome c 2 [K08738]
- 116759632: cytochrome c [K08738]
- 116762684: cytochrome c-like [K08738]
- UBC (116739118): polyubiquitin-C [K08770]
- UBB (116745765): polyubiquitin-B [K08770]
- HCK (116740009): tyrosine-protein kinase HCK isoform X1 [K08893; EC 2.7.10.2]
- E2F2 (116748863): transcription factor E2F2 isoform X1 [K09389]
- IRF7 (116758553): interferon regulatory factor 7 isoform X1 [K09447]
- CXCL8 (116754649): interleukin-8 [K10030]
- MAP1LC3A (116740024): microtubule-associated protein 1 light chain [K10435]
- MAP1LC3B (116743736): microtubule-associated protein 1 light chain [K10435]
- MAP1LC3C (116748338): microtubule-associated protein 1 light chain [K10435]
- JAK1 (116756336): tyrosine-protein kinase JAK1 isoform X1 [K11217; EC 2.7.10.2]
- TYK2 (116751463): non-receptor tyrosine-protein kinase TYK2 isoform X1 [K11219; EC 2.7.10.2]
- STAT1 (116757187): signal transducer and activator of transcription 1-alpha/beta isoform X1 [K11220]
- STAT2 (116760219): signal transducer and activator of transcription 2 isoform X1 [K11221]
- PTGS2 (116759534): prostaglandin G/H synthase 2 [K11987; EC 1.14.99.1]
- PREX1 (116739644): phosphatidylinositol-3,4,5-trisphosphate-dependent Rac exchanger 1 protein [K12365]
- BAK1 (116762061): bcl-2 homologous antagonist/killer isoform X1 [K14021]
- ZFP36 (116744473): tristetraprolin [K15308]
- EIF2AK2 (116764650): interferon-induced, double-stranded RNA-activated protein kinase isoform X1 [K16195; EC 2.7.11.1]
- NFATC2 (116740306): nuclear factor of activated T-cells, cytoplasmic 2 isoform X1 [K17332]
- NFATC3 (116744362): nuclear factor of activated T-cells, cytoplasmic 3 isoform X1 [K17333]
- NFATC4 (116749495): nuclear factor of activated T-cells, cytoplasmic 4 isoform X1 [K17334]
- PDGFB (116761017): platelet-derived growth factor subunit B isoform X1 [K17386]
- E2F1 (116740076): transcription factor E2F1 [K17454]
- ATG14 (116749396): beclin 1-associated autophagy-related key regulator [K17889]
- RCAN1 (116752929): calcipressin-1 [K17901]
- FGF2 (116753904): LOW QUALITY PROTEIN: fibroblast growth factor 2 [K18497]
- 116758288: fibroblast growth factor 2 [K18497]
- PIK3CG (116759199): phosphatidylinositol 4,5-bisphosphate 3-kinase catalytic subunit gamma isoform isoform X1 [K21289; EC 2.7.1.153]
- PIK3R6 (116745258): phosphoinositide 3-kinase regulatory subunit 6 isoform X1 [K21290]
- PIK3R5 (116746412): phosphoinositide 3-kinase regulatory subunit 5 isoform X1 [K21290]
- CD200R1 (116753536): cell surface glycoprotein CD200 receptor [K21668]
